Organism: Rodentibacter genomosp. 1. Proteins placed by automatic annotation (unreviewed entries).

Sub-pathway: XMP from xanthine
Step 1 of 1: xanthine phosphoribosyltransferase (EC 2.4.2.22); hypoxanthine phosphoribosyltransferase (EC 2.4.2.8). Genes: gpt (BKK54_02530, A0A1V3J7Z5)
  XMP + diphosphate = xanthine + 5-phospho-alpha-D-ribose 1-diphosphate [RHEA:10800]
  GMP + diphosphate = guanine + 5-phospho-alpha-D-ribose 1-diphosphate [RHEA:25424]
  IMP + diphosphate = hypoxanthine + 5-phospho-alpha-D-ribose 1-diphosphate [RHEA:17973]

Pathway: XMP biosynthesis via salvage pathway (purine metabolism) in Rodentibacter genomosp. 1.
